TCA cycle, glyoxylate bypass in Cellulomonas fimi ATCC 484

Genome GCF_000212695.1 (Actinomycetota); 2 of 2 orthologous groups present.

- AceA, Isocitrate lyase (COG2224; EC 4.1.3.1): CELF_RS14280 (WP_013771978.1, 441 aa)
- AceB, Malate synthase (COG2225; EC 2.3.3.9): CELF_RS14285 (WP_013771979.1, 555 aa)
